Folate biosynthesis in Sporolactobacillus nakayamae ATCC 700379
Subsystem of EMBL GEMs Sporolactobacillus nakayamae ATCC 700379, a genome-scale metabolic model of Sporolactobacillus nakayamae ATCC 700379. It holds 3 reactions and 2 genes.
The model file names no subsystems; reactions are grouped by the subsystem or pathway that their identifiers have in BiGG, VMH, KEGG or MetaCyc, so a group may be only a fragment of its pathway.

1. Dihydroneopterin aldolase
   Dihydroneopterin -> Glycolaldehyde + 2 Amino 4 hydroxy 6 hydroxymethyl 7 8 dihydropteridine  (cytosol)
   Genes: WP_093673911.1

2. Dihydropteroate synthase
   4-Aminobenzoate + 2 Amino 4 hydroxy 6 hydroxymethyl 7 8 dihydropteridine -> Dihydropteroate + H2O  (cytosol)
   Genes: WP_093673921.1

3. PABB, EC 2.6.1.85
   Chorismate + Ammonium -> 4-amino-4-deoxychorismate + H2O  (cytosol)

Genes: WP_093673911.1, WP_093673921.1